CTP biosynthesis via de novo pathway in Sphingomonas panacisoli

Class: Pyrimidine metabolism. Proteins placed by automatic annotation (unreviewed entries).

Sub-pathway: UDP from UMP (UMPK route)
Step 1 of 1: UMP kinase (EC 2.7.4.22). Genes: pyrH (FPZ24_08455, A0A5B8LIT4)
  UMP + ATP = UDP + ADP [RHEA:24400]

Sub-pathway: CTP from UDP
Step 2 of 2: CTP synthase (glutamine hydrolyzing) (EC 6.3.4.2). Genes: pyrG (FPZ24_08985, A0A5B8LI88)
  UTP + L-glutamine + ATP + H2O = CTP + L-glutamate + ADP + phosphate + 2 H(+) [RHEA:26426]
  UTP + NH4(+) + ATP = CTP + ADP + phosphate + 2 H(+) [RHEA:16597]
  L-glutamine + H2O = L-glutamate + NH4(+) [RHEA:15889]
